Pathway: Nucleocytoplasmic transport - Oncorhynchus mykiss (rainbow trout)
KEGG pathway omy03013
Organism: Oncorhynchus mykiss (rainbow trout) (Eukaryotes > Animals > Fishes > other Teleostei)
Projected from a reference pathway through KEGG orthologs, so not all of it need apply to this organism.
Class: Genetic Information Processing > Translation

The exchange of molecules between the nucleus and cytoplasm is mediated through nuclear pore complexes (NPCs) embedded in the nuclear envelope. The NPC is composed of highly conserved, distinct structural modules: the inner pore ring, the cytoplasmic and nuclear rings as well as the cytoplasmic filaments and the nuclear basket. Nuclear transport receptors (e.g. importins and exportins) mediate translocation of cargos through the NPC. Cargo proteins harbouring a nuclear export signal (NES) bind to exportins and Ran-GTP to form an export complex in the nucleoplasm. Nuclear export of bulk mRNA is provided by the non-karyopherin transport proteins TAP-p15 in a Ran-GTP-independent manner. Several EJC factors are known to function in mRNA export.

Genes
100136004: elongation factor EF1 alpha [K03231]
110489285: elongation factor 1-alpha [K03231]
eef1a1l3 (110489914): elongation factor 1-alpha [K03231]
110496142: elongation factor 1-alpha [K03231]
110496143: elongation factor 1-alpha, oocyte form [K03231]
110502449: elongation factor 1-alpha, somatic form [K03231]
eef1a1a (110528542): elongation factor 1-alpha 1a [K03231]
110495762: sentrin-specific protease 2 isoform X1 [K03345; EC 3.4.22.68]
110528872: sentrin-specific protease 2 isoform X1 [K03345; EC 3.4.22.68]
nmd3 (110503792): 60S ribosomal export protein NMD3 isoform X1 [K07562]
110507634: 60S ribosomal export protein NMD3 isoform X1 [K07562]
ran (110488823): GTP-binding nuclear protein Ran [K07936]
110497439: GTP-binding nuclear protein Ran [K07936]
110505029: GTP-binding nuclear protein Ran [K07936]
110534440: GTP-binding nuclear protein Ran isoform X3 [K07936]
110521687: nucleoprotein TPR isoform X1 [K09291]
110486131: SUMO-conjugating enzyme UBC9 [K10577]
ube2ia (110486328): SUMO-conjugating enzyme UBC9-B [K10577]
ube2ib (110491591): LOW QUALITY PROTEIN: SUMO-conjugating enzyme UBC9-A [K10577]
110498853: SUMO-conjugating enzyme UBC9-B [K10577]
110538025: SUMO-conjugating enzyme UBC9 [K10577]
110538272: SUMO-conjugating enzyme UBC9-B isoform X1 [K10577]
sumo-1 (100136592): small ubiquitin-related modifier 1 precursor [K12160]
sumo1 (100301765): small ubiquitin-related modifier 1 [K12160]
sumo2 (100305153): small ubiquitin-related modifier 2 [K12160]
110485813: small ubiquitin-related modifier 2 [K12160]
110486893: small ubiquitin-related modifier 2 isoform X1 [K12160]
110493559: small ubiquitin-related modifier 2 [K12160]
110495764: small ubiquitin-related modifier 3 [K12160]
110495871: small ubiquitin-related modifier 1 [K12160]
110501977: small ubiquitin-related modifier 3 [K12160]
110520676: small ubiquitin-related modifier 3 [K12160]
110527396: small ubiquitin-related modifier 3 [K12160]
110501703: E3 SUMO-protein ligase RanBP2 isoform X1 [K12172; EC 2.3.2.-]
110520375: E3 SUMO-protein ligase RanBP2 [K12172; EC 2.3.2.-]
118943584: E3 SUMO-protein ligase RanBP2-like [K12172; EC 2.3.2.-]
ddx39b (110496721): spliceosome RNA helicase DDX39B [K12812; EC 5.6.2.7]
118938226: ATP-dependent RNA helicase DDX39A-like [K12812; EC 5.6.2.7]
118938227: ATP-dependent RNA helicase DDX39A-like [K12812; EC 5.6.2.7]
110500490: apoptotic chromatin condensation inducer in the nucleus [K12875]
acin1a (110508482): apoptotic chromatin condensation inducer in the nucleus [K12875]
acin1a (110530602): apoptotic chromatin condensation inducer in the nucleus [K12875]
acin1b (110531633): apoptotic chromatin condensation inducer in the nucleus isoform X1 [K12875]
100305168: RNA-binding protein 8A [K12876]
rbm8a (110487670): RNA-binding protein 8A isoform X1 [K12876]
110521779: protein mago nashi [K12877]
magoh (110524693): protein mago nashi homolog [K12877]
thoc1 (110508563): THO complex subunit 1 [K12878]
110533758: THO complex subunit 2 [K12879]
110537361: THO complex subunit 2 [K12879]
thoc3 (110489208): THO complex subunit 3 [K12880]
110504515: THO complex subunit 3 [K12880]
100136054: THO complex subunit 4 [K12881]
110485929: THO complex subunit 4 [K12881]
110493654: THO complex subunit 4 [K12881]
110538528: THO complex subunit 4 [K12881]
110488875: nuclear cap-binding protein subunit 1 [K12882]
110505072: nuclear cap-binding protein subunit 1 [K12882]
ncbp2 (110524821): nuclear cap-binding protein subunit 2 [K12883]
110486084: eukaryotic initiation factor 4A-III [K13025; EC 5.6.2.7]
110493798: eukaryotic initiation factor 4A-III [K13025; EC 5.6.2.7]
110497722: pinin [K13114]
pnn (110505740): pinin [K13114]
snupn (110491360): snurportin-1 [K13151]
srrm1 (110498014): serine/arginine repetitive matrix protein 1 isoform X1 [K13171]
110505433: serine/arginine repetitive matrix protein 1 [K13171]
110525768: THO complex subunit 5 [K13174]
110536144: THO complex subunit 5 [K13174]
thoc6 (110539095): THO complex subunit 6 homolog [K13175]
thoc7 (110527972): THO complex subunit 7 homolog isoform X1 [K13176]
sec13 (110528606): protein SEC13 homolog isoform X2 [K14004]
zgc:153681 (110489078): nuclear RNA export factor 1 isoform X1 [K14284]
110509974: nuclear RNA export factor [K14284]
110533985: nuclear RNA export factor [K14284]
nxt2 (100301754): NTF2-related export protein 2 [K14285]
110499361: exportin-5 [K14289]
110502679: exportin-5 isoform X3 [K14289]
110485112: exportin-1 [K14290]
110493719: exportin-1 [K14290]
xpo1b (110513996): exportin-1 isoform X1 [K14290]
110517253: exportin-1 isoform X1 [K14290]
phax (110523199): phosphorylated adapter RNA export protein [K14291]
110486198: importin subunit beta-1 isoform X1 [K14293]
110538948: importin subunit beta-1 isoform X1 [K14293]
110492123: partner of Y14 and mago [K14294]
110532539: partner of Y14 and mago [K14294]
nup153 (110487999): nuclear pore complex protein Nup153 [K14296]
110496613: nuclear pore complex protein Nup153 [K14296]
110533689: nuclear pore complex protein Nup98-Nup96 isoform X1 [K14297]
110537426: nuclear pore complex protein Nup98-Nup96 isoform X1 [K14297]
110492339: mRNA export factor isoform X1 [K14298]
110532058: mRNA export factor isoform X1 [K14298]
seh1l (110487803): nucleoporin SEH1 [K14299]
110485860: nuclear pore complex protein Nup133 [K14300]
110493591: nuclear pore complex protein Nup133 [K14300]
110490690: nuclear pore complex protein Nup107 [K14301]
nup107 (110514333): nuclear pore complex protein Nup107 isoform X1 [K14301]
nup37 (110500051): nucleoporin Nup37 isoform X1 [K14302]
nup160 (110524321): nuclear pore complex protein Nup160 isoform X1 [K14303]
110486870: nuclear pore complex protein Nup85 [K14304]
110516439: nuclear pore complex protein Nup85-like [K14304]
110522162: nucleoporin Nup43 [K14305]
110529538: nucleoporin Nup43 [K14305]
100135786: nuclear pore complex protein Nup62 [K14306]
nup62l (110533813): nuclear pore complex protein Nup62 [K14306]
110489583: nucleoporin p58/p45 isoform X1 [K14307]
nup58 (110535429): nucleoporin p58/p45 isoform X1 [K14307]
nup54 (110523979): nuclear pore complex protein Nup54 [K14308]
nup93 (110494780): nuclear pore complex protein Nup93 [K14309]
110520211: nuclear pore complex protein Nup93 [K14309]
nup205 (110523303): nuclear pore complex protein Nup205 [K14310]
nup188 (110524956): nuclear pore complex protein Nup188 [K14311]
nup155 (110523774): nuclear pore complex protein Nup155 [K14312]
110501947: nuclear pore complex protein Nup53 [K14313]
nup35 (110520657): nuclear pore complex protein Nup53 [K14313]
nup210 (110531989): nuclear pore complex protein Nup210 [K14314]
ndc1 (110530896): nucleoporin NDC1 [K14315]
pom121 (110533548): nuclear pore complex protein Nup121 [K14316]
110537576: nuclear pore complex protein Nup121 [K14316]
110509345: nuclear pore complex protein Nup214 [K14317]
nup214 (110523615): nuclear pore complex protein Nup214 [K14317]
nup88 (110537559): nuclear pore complex protein Nup88 [K14318]
110538374: ran GTPase-activating protein 1 isoform X1 [K14319]
nup42 (110489353): nucleoporin-like protein 2 [K14321]
110496759: nucleoporin-like protein 2 [K14321]
110486181: protein CASC3 [K14323]
110538103: protein CASC3 [K14323]
110495638: histone deacetylase complex subunit SAP18 [K14324]
110527312: histone deacetylase complex subunit SAP18 [K14324]
110486981: RNA-binding protein with serine-rich domain 1 [K14325]
110491457: RNA-binding protein with serine-rich domain 1 [K14325]
rnps1 (110538821): RNA-binding protein with serine-rich domain 1 [K14325]
110492327: regulator of nonsense transcripts 1 isoform X1 [K14326; EC 5.6.2.5, 5.6.2.3]
110508900: regulator of nonsense transcripts 1 isoform X1 [K14326; EC 5.6.2.5, 5.6.2.3]
110524138: regulator of nonsense transcripts 1 isoform X1 [K14326; EC 5.6.2.5, 5.6.2.3]
110530135: regulator of nonsense transcripts 1 isoform X3 [K14326; EC 5.6.2.5, 5.6.2.3]
110490193: regulator of nonsense transcripts 2 [K14327]
110500263: regulator of nonsense transcripts 2 [K14327]
upf3b (110488971): regulator of nonsense transcripts 3B [K14328]
upf3a (110501261): regulator of nonsense transcripts 3A isoform X1 [K14328]
110505181: regulator of nonsense transcripts 3 [K14328]
110519965: regulator of nonsense transcripts 3 [K14328]
110485096: importin subunit alpha-6 [K15042]
110487858: importin subunit alpha-7 [K15042]
kpna6 (110496735): importin subunit alpha-7 isoform X1 [K15042]
110511763: importin subunit alpha-6 [K15042]
110485995: importin subunit alpha-1 [K15043]
110486547: importin subunit alpha-1 [K15043]
110493714: importin subunit alpha-1 [K15043]
kpna7 (110533234): importin subunit alpha-8 isoform X1 [K15043]
110538509: importin subunit alpha-1 [K15043]
110494256: exportin-2 [K18423]
110528169: exportin-2 isoform X2 [K18423]
110523821: exportin-7 isoform X1 [K18460]
110537103: exportin-7 isoform X1 [K18460]
110492074: ATP-dependent RNA helicase DDX19A isoform X1 [K18655; EC 5.6.2.7]
ddx19b (110494764): ATP-dependent RNA helicase DDX19B [K18655; EC 5.6.2.7]
110527705: ATP-dependent RNA helicase DDX19A [K18655; EC 5.6.2.7]
ddx19a (110532588): ATP-dependent RNA helicase DDX19A isoform X1 [K18655; EC 5.6.2.7]
gle1 (110535889): nucleoporin GLE1 isoform X1 [K18723]
110509572: transportin-1 [K18752]
tnpo1 (110523356): transportin-1 [K18752]
ipo4 (110489766): importin-4 [K20221]
110535237: importin-4 [K20221]
110527211: importin-5 [K20222]
110506696: importin-7 [K20223]
ipo7 (110526564): importin-7 [K20223]
110493271: importin-9 [K20224]
tmem33 (110488950): transmembrane protein 33 [K20724]
110505150: transmembrane protein 33 [K20724]
110501294: importin subunit alpha-4 [K23583]
kpna4 (110503793): importin subunit alpha-3 [K23583]
110527340: importin subunit alpha-4 isoform X1 [K23583]
ahctf1 (110498091): protein ELYS [K25129]
110505350: protein ELYS [K25129]
ipo11 (110525983): importin-11 [K25201]
110501679: exportin-4 [K25203]
xpo4 (110504453): exportin-4 [K25203]
xpo6 (110537879): exportin-6 [K25204]
